EMBL GEMs Caulobacter henricii CB4: Glyoxylate Metabolism
Organism: Caulobacter henricii CB4
3 reactions and 2 genes.
The model file names no subsystems; reactions are grouped by the subsystem or pathway that their identifiers have in BiGG, VMH, KEGG or MetaCyc, so a group may be only a fragment of its pathway.

reaction | equation | compartment | EC | gene rule | PMID
GLYCK: Glycerate kinase | ATP + (R)-Glycerate → 3-Phospho-D-glycerate + ADP + H+ | cytosol | 2.7.1.31 | WP_062151694.1 | -
GLYCLTDx: Glycolate dehydrogenase (NAD) | Glyoxylate + H+ + NADH → Glycolate + NAD+ | cytosol | 1.1.1.79 | WP_062147802.1 | -
GLYCLTDy: Glycolate dehydrogenase (NADP) | Glyoxylate + H+ + NADPH → Glycolate + NADP+ | cytosol | 1.1.1.79 | WP_062147802.1 | -